Organism: Heliomicrobium modesticaldum Ice1. Proteins placed by automatic annotation (unreviewed entries).

Sub-pathway: D-glycero-alpha-D-manno-heptose 7-phosphate and D-glycero-beta-D-manno-heptose 7-phosphate from sedoheptulose 7-phosphate
Step 1 of 1: D-sedoheptulose-7-phosphate isomerase (EC 5.3.1.28). Genes: gmhA (HM1_1149, B0THI7)
  2 D-sedoheptulose 7-phosphate = D-glycero-alpha-D-manno-heptose 7-phosphate + D-glycero-beta-D-manno-heptose 7-phosphate [RHEA:27489]

Pathway: D-glycero-D-manno-heptose 7-phosphate biosynthesis (carbohydrate biosynthesis) in Heliomicrobium modesticaldum Ice1.
